A KEGG organism pathway
Organism: Yersinia pestis CO92 (biovar Orientalis) (Prokaryotes > Bacteria > Enterobacteria > Yersinia)
The steps and any description are KEGG's general ones. This genome's genes are matched to them by orthology.

## Genes
  flaA1 (YPO0737): putative flagellin [K02406]
  flaA2 (YPO0738): putative flagellin [K02406]
  flaA3 (YPO0739): putative flagellin [K02406]
  flaF (YPO1842): thermoregulated motility protein [K02406]
  YPCD1.55: putative type III secretion protein [K03221]
  YPO0260a: putative type III secretion apparatus [K03221]
  YPO1707: putative fimbrial protein [K07345]
  YPO1710: putative fimbrial protein [K07345]
  YPO1922: fimbrial protein [K07345]
  YPO2945: frimbrial protein [K07345]
  YPO3877: putative fimbrial protein [K07345]

Name of this pathway: Shigellosis - Yersinia pestis CO92 (biovar Orientalis)
KEGG pathway ype05131
Class: Human Diseases > Infectious disease: bacterial
